# Phenylalanine, tyrosine and tryptophan biosynthesis - Metarhizium acridum
KEGG pathway maw00400
Organism: Metarhizium acridum (Eukaryotes > Fungi > Ascomycetes > Sordariomycetes)
Projected from a reference pathway through KEGG orthologs, so not all of it need apply to this organism.
Class: Metabolism > Amino acid metabolism

Tyrosine biosynthesis, chorismate => HPP => tyrosine (module M00025, complete in this genome)
(1) Chorismate <=> Prephenate (R01715, EC 5.4.99.5). Catalysed by chorismate mutase: ARO7_2 (19253729).
(2) Prephenate <=> 3-(4-Hydroxyphenyl)pyruvate. Prephenate + NADP+ <=> 3-(4-Hydroxyphenyl)pyruvate + CO2 + NADPH + H+ (R01730, EC 1.3.1.13). Catalysed by prephenate dehydrogenase (NADP+): TYR1 (19245977).
(3) 3-(4-Hydroxyphenyl)pyruvate <=> L-Tyrosine. L-Tyrosine + 2-Oxoglutarate <=> 3-(4-Hydroxyphenyl)pyruvate + L-Glutamate (R00734, EC 2.6.1.1, 2.6.1.5, 2.6.1.57, 2.6.1.9). Catalysed by histidinol-phosphate aminotransferase: HIS5_1 (19250696); aromatic amino acid aminotransferase I / 2-aminoadipate transaminase: ARO8_1 (19251432); aspartate aminotransferase, cytoplasmic: aat2_2 (90961771); aspartate aminotransferase, mitochondrial: AAT1 (19253080).

Shikimate pathway, phosphoenolpyruvate + erythrose-4P => chorismate (module M00022, partly present)
(1) Phosphoenolpyruvate + D-Erythrose 4-phosphate => 2-Dehydro-3-deoxy-D-arabino-heptonate 7-phosphate. Phosphoenolpyruvate + D-Erythrose 4-phosphate + H2O <=> 2-Dehydro-3-deoxy-D-arabino-heptonate 7-phosphate + Orthophosphate (R01826, EC 2.5.1.54). Catalysed by 3-deoxy-7-phosphoheptulonate synthase: ARO3 (19248094), ARO4_1 (19249100), ARO8_3 (19251954), J3458_006968 (19252773).
(2) 2-Dehydro-3-deoxy-D-arabino-heptonate 7-phosphate => 3-Dehydroquinate. 2-Dehydro-3-deoxy-D-arabino-heptonate 7-phosphate <=> 3-Dehydroquinate + Orthophosphate (R03083, EC 4.2.3.4). Catalysed by pentafunctional AROM polypeptide: ARO1_1 (19253432).
(3) 3-Dehydroquinate <=> 3-Dehydroshikimate. 3-Dehydroquinate <=> 3-Dehydroshikimate + H2O (R03084, EC 4.2.1.10). Catalysed by 3-dehydroquinate dehydratase I: J3458_004965 (19245081); 3-dehydroquinate dehydratase II: J3458_012630 (19248845); pentafunctional AROM polypeptide: ARO1_1.
(4) 3-Dehydroshikimate <=> Shikimate. Shikimate + NADP+ <=> 3-Dehydroshikimate + NADPH + H+ (R02413, EC 1.1.1.25). Catalysed by pentafunctional AROM polypeptide: ARO1_1.
(5) Shikimate => Shikimate 3-phosphate. ATP + Shikimate <=> ADP + Shikimate 3-phosphate (R02412, EC 2.7.1.71). Catalysed by pentafunctional AROM polypeptide: ARO1_1.
(6) Shikimate 3-phosphate <=> 5-O-(1-Carboxyvinyl)-3-phosphoshikimate. Phosphoenolpyruvate + Shikimate 3-phosphate <=> Orthophosphate + 5-O-(1-Carboxyvinyl)-3-phosphoshikimate (R03460, EC 2.5.1.19). Catalysed by pentafunctional AROM polypeptide: ARO1_1.
(7) 5-O-(1-Carboxyvinyl)-3-phosphoshikimate => Chorismate. Reaction R01714. No gene is listed for this step.

Further reactions
  Chorismate => Anthranilate. Chorismate + Ammonia <=> Anthranilate + Pyruvate + H2O (R00985, EC 4.1.3.27). Catalysed by anthranilate synthase component I: TRP2_2 (19250823); anthranilate synthase / indole-3-glycerol phosphate synthase / phosphoribosylanthranilate isomerase: TRP3_2 (19249303).
  Chorismate => Anthranilate. Chorismate + L-Glutamine <=> Anthranilate + Pyruvate + L-Glutamate (R00986, EC 4.1.3.27). Catalysed by anthranilate synthase component I: TRP2_2; anthranilate synthase / indole-3-glycerol phosphate synthase / phosphoribosylanthranilate isomerase: TRP3_2.
  N-(5-Phospho-D-ribosyl)anthranilate <=> 1-(2-Carboxyphenylamino)-1-deoxy-D-ribulose 5-phosphate (R03509, EC 5.3.1.24). Catalysed by anthranilate synthase / indole-3-glycerol phosphate synthase / phosphoribosylanthranilate isomerase: TRP3_2.
  1-(2-Carboxyphenylamino)-1-deoxy-D-ribulose 5-phosphate <=> Indoleglycerol phosphate. 1-(2-Carboxyphenylamino)-1-deoxy-D-ribulose 5-phosphate <=> Indoleglycerol phosphate + CO2 + H2O (R03508, EC 4.1.1.48). Catalysed by anthranilate synthase / indole-3-glycerol phosphate synthase / phosphoribosylanthranilate isomerase: TRP3_2.
  Phenylpyruvate <=> L-Phenylalanine. L-Phenylalanine + 2-Oxoglutarate <=> Phenylpyruvate + L-Glutamate (R00694, EC 2.6.1.1, 2.6.1.5, 2.6.1.57, 2.6.1.9). Catalysed by histidinol-phosphate aminotransferase: HIS5_1; aromatic amino acid aminotransferase I / 2-aminoadipate transaminase: ARO8_1; aspartate aminotransferase, cytoplasmic: aat2_2; aspartate aminotransferase, mitochondrial: AAT1.
  3-Dehydroshikimate => 3,4-Dihydroxybenzoate. 3-Dehydroshikimate <=> 3,4-Dihydroxybenzoate + H2O (R01627, EC 4.2.1.118). Catalysed by 3-dehydroshikimate dehydratase: J3458_020252 (19249720), J3458_012629 (90963073), J3458_020709 (90964082).
  L-Phenylalanine => Phenylpyruvate. L-Phenylalanine + H2O + Oxygen <=> Phenylpyruvate + Ammonia + Hydrogen peroxide (R00689, EC 1.4.3.2). Catalysed by L-amino-acid oxidase: J3458_021424 (19253589).
  L-Tyrosine => 3-(4-Hydroxyphenyl)pyruvate. L-Tyrosine + H2O + Oxygen <=> 3-(4-Hydroxyphenyl)pyruvate + Ammonia + Hydrogen peroxide (R00729, EC 1.4.3.2). Catalysed by L-amino-acid oxidase: J3458_021424.
  Quinate <=> 3-Dehydroquinate. Quinate + NAD+ <=> 3-Dehydroquinate + NADH + H+ (R01872, EC 1.1.1.24). Catalysed by quinate dehydrogenase: QA3_2 (19248844), QA3_3 (90964081).

Modules complete in this genome
  Tyrosine biosynthesis, chorismate => HPP => tyrosine (M00025)
